Taurine biosynthesis in Geotrypetes seraphini

Class: Organosulfur biosynthesis. Proteins placed by automatic annotation (unreviewed entries).

Sub-pathway: hypotaurine from L-cysteine
Step 1 of 2: cysteine dioxygenase (EC 1.13.11.20). Genes: CDO1 (A0A6P8PLZ9)
  L-cysteine + O2 = 3-sulfino-L-alanine + H(+) [RHEA:20441]
